One subsystem of EMBL GEMs Amycolatopsis rubida DSM 44637, a genome-scale metabolic model of Amycolatopsis rubida DSM 44637: 6 reactions and 10 genes.
The model file names no subsystems; reactions are grouped by the subsystem or pathway that their identifiers have in BiGG, VMH, KEGG or MetaCyc, so a group may be only a fragment of its pathway.

- ATP + Coenzyme A + Hexadecanoate (n-C16:0) → AMP + Palmitoyl-CoA (n-C16:0CoA) + Diphosphate in the cytosol. Fatty acid  CoA ligase  hexadecanoate (EC 6.2.1.3), encoded by WP_067594735.1 or WP_067595188.1 or WP_093572100.1 or WP_093573012.1 or WP_093573793.1 or WP_093574669.1 or WP_093574820.1 or WP_093575850.1 or WP_093576846.1.
- ATP + Coenzyme A + Hexadecenoate (n-C16:1) → AMP + Hexadecenoyl-CoA (n-C16:1CoA) + Diphosphate in the cytosol. Fatty acid  CoA ligase  hexadecenoate, encoded by WP_067594735.1 or WP_093572100.1 or WP_093574669.1 or WP_093575850.1 or WP_093576846.1.
- ATP + Coenzyme A + Octadecanoate (n-C18:0) → AMP + Diphosphate + Stearoyl-CoA (n-C18:0CoA) in the cytosol. Fatty acid  CoA ligase  octadecanoate (EC 6.2.1.3), encoded by WP_093572100.1.
- ATP + Coenzyme A + Octadecenoate (n-C18:1) → AMP + Octadecenoyl-CoA (n-C18:1CoA) + Diphosphate in the cytosol. Fatty acid  CoA ligase  octadecenoate, encoded by WP_067594735.1 or WP_067595123.1 or WP_093572100.1 or WP_093574669.1 or WP_093575850.1 or WP_093576846.1.
- ATP + Coenzyme A + Arachidic acid → AMP + Diphosphate + Arachidyl coenzyme A in the cytosol. Fatty-acid--CoA ligase, encoded by WP_093572100.1.
- ATP + Coenzyme A + Octanoate (n-C8:0) → AMP + Octanoyl-CoA (n-C8:0CoA) + Diphosphate in the cytosol. Fatty-acid--CoA ligase (octanoate) (EC 6.2.1.3), encoded by WP_093572100.1.

Genes: WP_067594735.1, WP_067595188.1, WP_093572100.1, WP_093573012.1, WP_093573793.1, WP_093574669.1, WP_093574820.1, WP_093575850.1, WP_093576846.1, WP_067595123.1

Subsystem: Fatty acid activation